Arginine and proline metabolism in Vagococcus vulneris
Subsystem of 1977869.3 (emmamglass/ProbioticsAndWomensHealth), a genome-scale metabolic model of Vagococcus vulneris. It holds 19 reactions and 22 genes.
The model file names no subsystems; reactions are grouped by the subsystem or pathway that their identifiers have in BiGG, VMH, KEGG or MetaCyc, so a group may be only a fragment of its pathway.
The model names genes by KEGG entries, such as lagg:B0E33_10030. These are probably homologs, not this organism's own genes.

1. 4-Guanidinobutanamide amidohydrolase, EC 3.5.1.4
   4-Guanidinobutanamide + H2O -> 4-Guanidinobutanoate + NH3  (cytosol)
   Genes: lagg:B0E33_10030 or vcp:H9L18_07105 or lzy:LZ3411_2107

2. 5-Aminopentanoate:lipoate oxidoreductase (cyclizing), EC 1.21.4.1
   (R)-Lipoic acid + 5-Aminopentanoate <-> Dihydrolipoate + D-Proline  (cytosol)
   Genes: vcp:H9L18_10975 or ccha:ELD05_12230 or vcp:H9L18_10985

3. HPROa, EC 1.5.1.2
   trans-4-Hydroxy-L-proline + NAD <-> 3-Hydroxy-L-1-pyrroline-5-carboxylate + NADH + 2 H+  (cytosol)
   Genes: fpla:A4U99_07255 or vpi:BW732_11080

4. L-hydroxyproline dehydrogenase (NADP), EC 1.5.1.2
   NADP + trans-4-Hydroxy-L-proline <-> NADPH + 2 H+ + 3-Hydroxy-L-1-pyrroline-5-carboxylate  (cytosol)
   Genes: fpla:A4U99_07255 or vpi:BW732_11080

5. N4-Acetylaminobutanal:NAD+ oxidoreductase, EC 1.2.1.3
   N4-Acetylaminobutanal + H2O + NAD <-> 4-Acetamidobutanoate + NADH + 2 H+  (cytosol)
   Genes: vpi:BW732_09025 or vpi:BW732_11065

6. 4-Aminobutyraldehyde:NAD+ oxidoreductase, EC 1.2.1.3
   4-Aminobutanal + H2O + NADP <-> GABA + NADPH + 2 H+  (cytosol)
   Genes: vpi:BW732_09025 or vpi:BW732_11065

7. 1-pyrroline dehydrogenase, EC 1.2.1.-, 1.2.1.19, 1.2.1.3
   H2O + NAD + 4-Aminobutanal <-> NADH + 2 H+ + GABA  (cytosol)
   Genes: vpi:BW732_09025 or vpi:BW732_11065

8. Acetyl-Coa:Putrescine N-Acetyltransferase, EC 2.3.1.57
   Putrescine + Acetyl-CoA -> N-Acetylputrescine + CoA + H+  (cytosol)
   Genes: poa:CW731_00035

9. L-erythro-4-Hydroxyglutamate:2-oxoglutarate aminotransferase, EC 2.6.1.1, 2.6.1.23
   (2S,4R)-2-amino-4-hydroxypentanedioate + 2-Oxoglutarate <-> (2R)-2-hydroxy-4-oxopentanedioate + L-Glutamate  (cytosol)
   Genes: pfu:PF0522

10. Amino-Acid N-Acetyltransferase, EC 2.3.1.1
   Acetyl-CoA + L-Glutamate -> CoA + N-Acetyl-L-glutamate + H+  (cytosol)
   Genes: dsy:DSY1415 or bss:BSUW23_10200

11. ATP-L-glutamate 5-phosphotransferase, EC 2.7.2.11
   ATP + L-Glutamate <-> L-Glutamyl 5-phosphate + ADP  (cytosol)
   Genes: vpi:BW732_04485

12. Glutamate-5-Semialdehyde Dehydrogenase, Glyoxysome, EC 1.2.1.41
   NADPH + H+ + L-Glutamyl 5-phosphate -> L-Glutamate5-semialdehyde + NADP + Phosphate  (cytosol)
   Genes: vpi:BW732_04490

13. Creatinine amidohydrolase, EC 3.5.2.10
   Creatinine + H2O <-> Creatine  (cytosol)
   Genes: crs:FQB35_12790

14. Urea-1-carboxylate amidohydrolase, EC 3.5.1.54
   Allophanate + H2O + 3 H+ -> 2 CO2 + 2 NH3  (cytosol)
   Genes: ndp:E2C04_14660

15. Carbamoyl-phosphate:L-ornithine carbamoyltransferase, EC 2.1.3.3
   Ornithine + Carbamoylphosphate -> Phosphate + H+ + Citrulline  (cytosol)
   Genes: rgn:RGna_12855

16. L-Ornithine Ammonia-Lyase (Cyclizing; L-Proline-Forming), EC 4.3.1.12
   Ornithine -> L-Proline + NH3  (cytosol)
   Genes: vpi:BW732_10020

17. Proline Racemase, EC 5.1.1.4
   L-Proline -> D-Proline  (cytosol)
   Genes: vcp:H9L18_10960 or hdi:HDIA_0807

18. 1-pyrroline-5-carboxylate reductase, EC 1.5.1.2
   NADP + L-Proline <-> 1-Pyrroline-5-carboxylate + NADPH + 2 H+  (cytosol)
   Genes: fpla:A4U99_07255 or vpi:BW732_11080

19. 1-pyrroline-5-carboxylate reductase, EC 1.5.1.2
   NAD + L-Proline <-> NADH + 2 H+ + 1-Pyrroline-5-carboxylate  (cytosol)
   Genes: fpla:A4U99_07255 or vpi:BW732_11080